One subsystem of AGORA2 Proteus vulgaris NCTC10376, a genome-scale metabolic model of Proteus vulgaris NCTC10376, version 2.01: 13 reactions and 12 genes.
Reactions are grouped by the subsystem they have in other AGORA2 strains.

- N-acetylneuraminate => N-acetyl-D-mannosamine + Pyruvate in the cytoplasm. N-Acetylneuraminate lyase (EC 4.1.3.3), encoded by Proteus_vulgaris_NCTC10376__.RAST.CDS.2278.
- N-acetyl-D-mannosamine + ATP => N-acetyl-D-mannosamine 6-phosphate(2-) + ADP + H+ in the cytoplasm. N-Acetyl-D-Mannosamine Kinase (EC 2.7.1.60), encoded by Proteus_vulgaris_NCTC10376__.RAST.CDS.2274.
- N-acetyl-D-mannosamine 6-phosphate(2-) <=> N-acetyl-D-glucosamine 6-phosphate(2-) in the cytoplasm. N-acetylmannosamine 6-phosphate epimerase (EC 5.1.3.9), encoded by Proteus_vulgaris_NCTC10376__.RAST.CDS.2273.
- N-acetyl-D-glucosamine 6-phosphate(2-) + H2O => Acetate + D-Glucosamine 6-phosphate in the cytoplasm. N-Acetylglucosamine-6-Phosphate Deacetylase (EC 3.5.1.25), encoded by Proteus_vulgaris_NCTC10376__.RAST.CDS.1046.
- D-Glucosamine 6-phosphate + H2O => D-Fructose 6-phosphate + Ammonium in the cytoplasm. Glucosamine-6-Phosphate Deaminase (EC 3.5.99.6), encoded by Proteus_vulgaris_NCTC10376__.RAST.CDS.1045.
- D-Fructose 6-phosphate + L-glutamine => D-Glucosamine 6-phosphate + L-glutamate in the cytoplasm. Glutamine-Fructose-6-Phosphate Transaminase (EC 2.6.1.16), encoded by Proteus_vulgaris_NCTC10376__.RAST.CDS.2197.
- H2O + UDP-N-acetyl-alpha-D-glucosamine(2-) <=> N-acetyl-D-mannosamine + H+ + UDP in the cytoplasm. UDP-N-acetyl-D-glucosamine 2-epimerase (Hydrolysis) (EC 3.2.1.183, 5.1.3.14, 5.1.3.7), encoded by Proteus_vulgaris_NCTC10376__.RAST.CDS.1932.
- N-Acetyl-D-glucosamine 1-phosphate + H+ + UTP => Diphosphate + UDP-N-acetyl-alpha-D-glucosamine(2-) in the cytoplasm. UDP-N-Acetylglucosamine Diphosphorylase (EC 2.7.7.23), encoded by Proteus_vulgaris_NCTC10376__.RAST.CDS.2198 and Proteus_vulgaris_NCTC10376__.RAST.CDS.2198.
- UDP-N-acetyl-alpha-D-glucosamine(2-) <=> UDP-N-acetyl-D-mannosamine in the cytoplasm. UDP-N-acetylglucosamine 2-epimerase (EC 5.1.3.14), encoded by Proteus_vulgaris_NCTC10376__.RAST.CDS.1932.
- H2O + 2 NAD+ + UDP-N-acetyl-D-mannosamine => 3 H+ + 2 NADH + UDP-N-acetyl-D-mannosaminouronate in the cytoplasm. UDP-N-acetyl-D-mannosamine oxidoreductase (EC 1.1.1.336), encoded by Proteus_vulgaris_NCTC10376__.RAST.CDS.1931.
- UDP-N-acetyl-alpha-D-glucosamine(2-) <=> UDP-N-acetyl-D-galactosamine(2-) in the cytoplasm. UDP-N-Acetylglucosamine 4-Epimerase (EC 5.1.3.7), encoded by Proteus_vulgaris_NCTC10376__.RAST.CDS.3192.
- (R)-3-Hydroxytetradecanoyl-[acyl-carrier protein] + UDP-N-acetyl-alpha-D-glucosamine(2-) <=> acyl carrier protein + UDP-3-O-(3-hydroxytetradecanoyl)-N-acetylglucosamine in the cytoplasm. UDP-N-acetylglucosamine acyltransferase (EC 2.3.1.129), encoded by Proteus_vulgaris_NCTC10376__.RAST.CDS.2904.
- Phosphoenolpyruvate + UDP-N-acetyl-alpha-D-glucosamine(2-) <=> phosphate + UDP-N-acetyl-3-O-(1-carboxyvinyl)-D-glucosamine in the cytoplasm. UDP-N-acetylglucosamine 1-carboxyvinyltransferase (EC 2.5.1.7), encoded by Proteus_vulgaris_NCTC10376__.RAST.CDS.1576.

Subsystem: Aminosugar metabolism